FMN biosynthesis in Iocasia frigidifontis

Class: Cofactor biosynthesis. Proteins placed by automatic annotation (unreviewed entries).

Sub-pathway: FMN from riboflavin (ATP route)
Step 1 of 1: riboflavin kinase (EC 2.7.1.26); FAD synthase (EC 2.7.7.2). Genes: GM661_10710 (A0A8A7KHQ9)
  riboflavin + ATP = FMN + ADP + H(+) [RHEA:14357]
  FMN + ATP + H(+) = FAD + diphosphate [RHEA:17237]
